L-cysteine biosynthesis in Psychrobacter nivimaris

Class: Amino-acid biosynthesis. Proteins placed by automatic annotation (unreviewed entries).

Sub-pathway: L-cysteine from L-serine
Step 1 of 2: serine O-acetyltransferase (EC 2.3.1.30). Genes: FQV37_536 (A0A6N7C227)
  L-serine + acetyl-CoA = O-acetyl-L-serine + CoA [RHEA:24560]
Step 2 of 2: cysteine synthase (EC 2.5.1.47). Genes: FQV37_154 (A0A6N7C354)
  O-acetyl-L-serine + hydrogen sulfide = L-cysteine + acetate [RHEA:14829]
